Ribosome - Hymenobacter sublimis
KEGG pathway hsb03010
Organism: Hymenobacter sublimis (Prokaryotes > Bacteria > Bacteroidota > Hymenobacter)
Projected from a reference pathway through KEGG orthologs, so not all of it need apply to this organism.
Only part of this genome's gene assignments is listed here.
Class: Genetic Information Processing > Translation

[Genes]
* MWH26_01080: 16S ribosomal RNA [K01977]
* rplA (MWH26_14975): large subunit ribosomal protein L1 [K02863]
* rplJ (MWH26_14970): large subunit ribosomal protein L10 [K02864]
* rplK (MWH26_14980): large subunit ribosomal protein L11 [K02867]
* rplM (MWH26_14445): 50S ribosomal protein L13 [K02871]
* rplN (MWH26_14865): large subunit ribosomal protein L14 [K02874]
* rplO (MWH26_14820): large subunit ribosomal protein L15 [K02876]
* rplP (MWH26_14880): large subunit ribosomal protein L16 [K02878]
* rplQ (MWH26_14775): large subunit ribosomal protein L17 [K02879]
* rplR (MWH26_14835): large subunit ribosomal protein L18 [K02881]
* rplT (MWH26_08125): large subunit ribosomal protein L20 [K02887]
* rplU (MWH26_17275): large subunit ribosomal protein L21 [K02888]
* rplW (MWH26_14905): large subunit ribosomal protein L23 [K02892]
* rpmA (MWH26_17270): large subunit ribosomal protein L27 [K02899]
* rpmB (MWH26_16770): large subunit ribosomal protein L28 [K02902]
* rpmC (MWH26_14875): large subunit ribosomal protein L29 [K02904]
* rplC (MWH26_14915): large subunit ribosomal protein L3 [K02906]
* rpmD (MWH26_14825): large subunit ribosomal protein L30 [K02907]
* rpmF (MWH26_06835): large subunit ribosomal protein L32 [K02911]
* rpmG (MWH26_16760): large subunit ribosomal protein L33 [K02913]
* rpmH (MWH26_01030): large subunit ribosomal protein L34 [K02914]
* rpmI (MWH26_08120): large subunit ribosomal protein L35 [K02916]
* rpmJ (MWH26_14800): large subunit ribosomal protein L36 [K02919]
* rplD (MWH26_14910): large subunit ribosomal protein L4 [K02926]
* rplE (MWH26_14855): large subunit ribosomal protein L5 [K02931]
* rplL (MWH26_14965): large subunit ribosomal protein L7/L12 [K02935]
* rplI (MWH26_12995): large subunit ribosomal protein L9 [K02939]
* rpsA (MWH26_12750): small subunit ribosomal protein S1 [K02945]
* rpsK (MWH26_14790): small subunit ribosomal protein S11 [K02948]
* rpsL (MWH26_14940): small subunit ribosomal protein S12 [K02950]
* rpsM (MWH26_14795): small subunit ribosomal protein S13 [K02952]
* rpsN (MWH26_14850): small subunit ribosomal protein S14 [K02954]
* rpsO (MWH26_08165): small subunit ribosomal protein S15 [K02956]
* rpsQ (MWH26_14870): small subunit ribosomal protein S17 [K02961]
* rpsR (MWH26_12990): small subunit ribosomal protein S18 [K02963]
* rpsS (MWH26_14895): small subunit ribosomal protein S19 [K02965]
* rpsB (MWH26_14455): small subunit ribosomal protein S2 [K02967]
* rpsU (MWH26_15450): small subunit ribosomal protein S21 [K02970]
* rpsC (MWH26_14885): small subunit ribosomal protein S3 [K02982]
* rpsD (MWH26_14785): small subunit ribosomal protein S4 [K02986]
* rpsE (MWH26_14830): small subunit ribosomal protein S5 [K02988]
* rpsF (MWH26_12985): small subunit ribosomal protein S6 [K02990]
* rpsG (MWH26_14935): small subunit ribosomal protein S7 [K02992]
* rpsH (MWH26_14845): small subunit ribosomal protein S8 [K02994]
* rpsI (MWH26_14450): small subunit ribosomal protein S9 [K02996]
